# Cytoskeleton organisation > actin and tubulin folding > post-CCT Tubulin folding pathway > TFC tubulin folding cofactors > cofactor (TFC-A)

Organism: Eucalyptus grandis
Source: MapMan bin assignment (PLAZA 5.0)

Genes assigned to this bin (1):
- Eucgr.E01748

Identifier: 20.3.3.1.1
Parent bin: Cytoskeleton organisation > actin and tubulin folding > post-CCT Tubulin folding pathway > TFC tubulin folding cofactors
